Betaine biosynthesis via choline pathway in Erwinia psidii

Class: Amine and polyamine biosynthesis. Proteins placed by automatic annotation (unreviewed entries).

Sub-pathway: betaine aldehyde from choline (cytochrome c reductase route)
Step 1 of 1: choline dehydrogenase (EC 1.1.99.1). Genes: betA (EB241_04695, A0A3N6S2K0)
  choline + A = betaine aldehyde + AH2 [RHEA:17433]

Sub-pathway: betaine from betaine aldehyde
Step 1 of 1: betaine-aldehyde dehydrogenase (EC 1.2.1.8). Genes: betB (EB241_04700, A0A3N6S0L0)
  betaine aldehyde + NAD(+) + H2O = glycine betaine + NADH + 2 H(+) [RHEA:15305]
  betaine aldehyde + NADP(+) + H2O = glycine betaine + NADPH + 2 H(+) [RHEA:30067]

Not placed at a step:
Other members. Genes: betI (EB241_04705, A0A3N6UST6)
